L-lysine degradation via saccharopine pathway in Ureibacillus yapensis

Class: Amino-acid degradation. Proteins placed by automatic annotation (unreviewed entries).

Sub-pathway: glutaryl-CoA from L-lysine
Step 6 of 6: dihydrolipoyllysine-residue succinyltransferase (EC 2.3.1.61). Genes: D1B33_08520 (A0A396S9J0)
  N(6)-[(R)-dihydrolipoyl]-L-lysyl-[protein] + succinyl-CoA = N(6)-[(R)-S(8)-succinyldihydrolipoyl]-L-lysyl-[protein] + CoA [RHEA:15213]
